Organism: Oropetium thomaeum
Source: MapMan bin assignment (PLAZA 5.0)

Genes assigned to this bin (1):
- Ot_Chr2_g05673

MapMan bin: Phytohormone action > brassinosteroid > perception and signal transduction > receptor complex > receptor kinase inhibitor (BKI)
Identifier: 11.3.2.1.3
Parent bin: Phytohormone action > brassinosteroid > perception and signal transduction > receptor complex
